# Tryptophan metabolism - Vogesella sp. XCS3
KEGG pathway vox00380
Organism: Vogesella sp. XCS3 (Prokaryotes > Bacteria > Betaproteobacteria > Vogesella)
Projected from a reference pathway through KEGG orthologs, so not all of it need apply to this organism.
Only part of this genome's gene assignments is listed here.
Class: Metabolism > Amino acid metabolism

Reactions
* L-Formylkynurenine => L-Kynurenine. L-Formylkynurenine + H2O <=> Formate + L-Kynurenine (R01959, EC 3.5.1.9). Catalysed by arylformamidase: kynB (LCH97_11630).
* 3-Hydroxy-L-kynurenine => 3-Hydroxyanthranilate. 3-Hydroxy-L-kynurenine + H2O <=> 3-Hydroxyanthranilate + L-Alanine (R02668, EC 3.7.1.3). Catalysed by kynureninase: kynU (LCH97_12900).
* 3-Hydroxyanthranilate => Cinnavalininate. 2 3-Hydroxyanthranilate + 4 Oxygen <=> Cinnavalininate + 2 Superoxide + 2 Hydrogen peroxide + 2 H+ (R02670, EC 1.11.1.21). Catalysed by catalase-peroxidase: katG (LCH97_02120).
* L-Formylkynurenine => Formylanthranilate. L-Formylkynurenine + H2O <=> Formylanthranilate + L-Alanine (R03936, EC 3.7.1.3). Catalysed by kynureninase: kynU.
* Formylanthranilate => Anthranilate. Formylanthranilate + H2O <=> Formate + Anthranilate (R00988, EC 3.5.1.9). Catalysed by arylformamidase: kynB.
* L-Kynurenine => Anthranilate. L-Kynurenine + H2O <=> Anthranilate + L-Alanine (R00987, EC 3.7.1.3). Catalysed by kynureninase: kynU.
* 2-Oxoadipate => Glutaryl-CoA. 2-Oxoadipate + CoA + NAD+ <=> Glutaryl-CoA + CO2 + NADH + H+ (R01933, EC 1.2.1.-). Catalysed by dihydrolipoyl dehydrogenase: lpdA (LCH97_08400), lpdA (LCH97_11825); 2-oxoglutarate dehydrogenase E2 component (dihydrolipoamide succinyltransferase): odhB (LCH97_08405).
* 5-Hydroxy-N-formylkynurenine => 5-Hydroxykynurenine. 5-Hydroxy-N-formylkynurenine + H2O <=> 5-Hydroxykynurenine + Formate (R04911, EC 3.5.1.9). Catalysed by arylformamidase: kynB.
